Redox homeostasis > glutathione-based redox regulation > glutathione S-transferase activities > class tau glutathione S-transferase
Panicum hallii, MapMan bin assignment (PLAZA 5.0)

Identifier: 10.3.3.3
Parent bin: Redox homeostasis > glutathione-based redox regulation > glutathione S-transferase activities

Genes assigned to this bin (48):
Pahal.9G406600 Pahal.5G019900 Pahal.9G407400 Pahal.9G407200 Pahal.5G020100 Pahal.9G407100 Pahal.5G283100 Pahal.9G154000 Pahal.4G264100 Pahal.9G406000 Pahal.9G060900 Pahal.9G408500 Pahal.9G408100 Pahal.2G231100 Pahal.5G197100 Pahal.9G408300 Pahal.5G197200 Pahal.5G019300 Pahal.5G020000 Pahal.4G101400 Pahal.2G065600 Pahal.3G279600 Pahal.9G406100 Pahal.9G406200 Pahal.9G406700
Pahal.5G019500 Pahal.5G019400 Pahal.9G407300 Pahal.5G019800 Pahal.5G019601 Pahal.9G408600 Pahal.9G252100 Pahal.9G407600 Pahal.9G407000 Pahal.9G406900 Pahal.9G406300 Pahal.2G026800 Pahal.2G026600 Pahal.9G060801 Pahal.9G405900 Pahal.2G295700 Pahal.5G283200 Pahal.9G407500 Pahal.4G024100 Pahal.9G408400 Pahal.5G019700 Pahal.9G406800 Pahal.9G408200
